Path2Models BMID000000140479: genome-scale metabolic model of Pyrobaculum calidifontis (strain JCM 11548 / VA1)
Generated automatically from KEGG and MetaCyc with the SuBliMinaL Toolbox for the Path2Models project (PMID 24180668). The file also holds 1242 placeholder transport steps without genes, one for each metabolite, which are not listed.

The model has 1123 reactions, 2423 metabolites and 885 genes. Metabolites by compartment: intracellular 1195, extracellular 1195, biomass 33.
The model assigns no subsystems; reactions are grouped by the KEGG pathway of their KEGG reaction, so a group may be only a fragment of its pathway. Arrows are two-way because the pipeline did not curate directions.

Subsystems (reactions, genes):
- Reactions with no subsystem: 387, 276
- Purine metabolism: 60, 93
- Pyrimidine metabolism: 47, 67
- Glycolysis / Gluconeogenesis: 40, 66
- Porphyrin and chlorophyll metabolism: 36, 41
- Arginine and proline metabolism: 35, 48
- Carbon fixation pathways in prokaryotes: 34, 82
- Pyruvate metabolism: 33, 70
- Cysteine and methionine metabolism: 30, 31
- Phenylalanine, tyrosine and tryptophan biosynthesis: 29, 44
- Citrate cycle (TCA cycle): 26, 54
- Alanine, aspartate and glutamate metabolism: 25, 45
- Valine, leucine and isoleucine biosynthesis: 25, 24
- Methane metabolism: 24, 64
- Aminoacyl-tRNA biosynthesis: 24, 50
- Pentose phosphate pathway: 23, 29
- Glycine, serine and threonine metabolism: 23, 34
- Nitrogen metabolism: 23, 27
- Butanoate metabolism: 21, 51
- Glyoxylate and dicarboxylate metabolism: 21, 36
- Fatty acid degradation: 21, 20
- Carbon fixation in photosynthetic organisms: 19, 26
- Starch and sucrose metabolism: 18, 14
- Valine, leucine and isoleucine degradation: 18, 33
- One carbon pool by folate: 18, 13
- Amino sugar and nucleotide sugar metabolism: 16, 15
- Lysine biosynthesis: 16, 22
- Pantothenate and CoA biosynthesis: 15, 22
- Fatty acid elongation: 14, 11
- Riboflavin metabolism: 14, 16
- Fructose and mannose metabolism: 13, 14
- Propanoate metabolism: 12, 28
- Folate biosynthesis: 12, 9
- Terpenoid backbone biosynthesis: 11, 16
- Ubiquinone and other terpenoid-quinone biosynthesis: 11, 15
- Glutathione metabolism: 11, 10
- Nicotinate and nicotinamide metabolism: 11, 16
- Cyanoamino acid metabolism: 10, 8
- Histidine metabolism: 10, 21
- Fatty acid biosynthesis: 9, 4
- Sulfur metabolism: 9, 12
- alpha-Linolenic acid metabolism: 9, 5
- Galactose metabolism: 8, 7
- Phenylalanine metabolism: 8, 13
- Lysine degradation: 7, 13
- Selenocompound metabolism: 7, 7
- C5-Branched dibasic acid metabolism: 6, 11
- Thiamine metabolism: 6, 6
- Inositol phosphate metabolism: 5, 5
- Benzoate degradation: 5, 8
- Tryptophan metabolism: 5, 9
- beta-Alanine metabolism: 5, 6
- Tyrosine metabolism: 5, 12
- Ascorbate and aldarate metabolism: 4, 4
- Geraniol degradation: 4, 2
- Streptomycin biosynthesis: 4, 5
- Glycerophospholipid metabolism: 4, 3
- Chloroalkane and chloroalkene degradation: 4, 4
- Lipoic acid metabolism: 4, 2
- Biosynthesis of unsaturated fatty acids: 3, 4
- Taurine and hypotaurine metabolism: 3, 8
- D-Glutamine and D-glutamate metabolism: 3, 15
- Glucosinolate biosynthesis: 3, 2
- Tropane, piperidine and pyridine alkaloid biosynthesis: 3, 6
- Biotin metabolism: 3, 4
- N-Glycan biosynthesis: 3, 4
- Retinol metabolism: 3, 3
- Synthesis and degradation of ketone bodies: 2, 5
- Novobiocin biosynthesis: 2, 8
- Isoquinoline alkaloid biosynthesis: 2, 6
- Butirosin and neomycin biosynthesis: 2, 2
- Naphthalene degradation: 2, 2
- Nitrotoluene degradation: 2, 18
- Aminobenzoate degradation: 2, 3
- Vitamin B6 metabolism: 2, 3
- Pentose and glucuronate interconversions: 2, 2
- Benzoxazinoid biosynthesis: 1, 4
- Polyketide sugar unit biosynthesis: 1, 1
- Arachidonic acid metabolism: 1, 2
- Various types of N-glycan biosynthesis: 1, 1
- Phenylpropanoid biosynthesis: 1, 1
- Penicillin and cephalosporin biosynthesis: 1, 2
- Biosynthesis of ansamycins: 1, 2
- Ethylbenzene degradation: 1, 1
- Bisphenol degradation: 1, 1
- Glycerolipid metabolism: 1, 0
- Biosynthesis of type II polyketide products: 1, 1
- Dioxin degradation: 1, 1
- Xylene degradation: 1, 1
- Peptidoglycan biosynthesis: 1, 1
- Chlorocyclohexane and chlorobenzene degradation: 1, 1
- Styrene degradation: 1, 1
- Caprolactam degradation: 1, 1
- Toluene degradation: 1, 1

Biomass reaction BIOMASS_REACTION: glycine + L-tyrosine zwitterion + L-aspartate(1-) + L-lysinium(1+) + L-threonine zwitterion + L-isoleucine zwitterion + L-leucine zwitterion + L-valine zwitterion + L-argininium(1+) + L-asparagine zwitterion + glutamate(1-) + L-glutamine zwitterion + L-proline + L-histidine zwitterion + L-alanine zwitterion + L-serine + L-cysteine zwitterion + L-methionine zwitterion + L-phenylalanine + L-tryptophan zwitterion + AMP + GMP(3-) + CMP + UMP(2-) + dAMP + dGMP(2-) + dCMP(2-) + dTMP + glycogen + ATP => ADP + phosphate + biomass